Glycine, serine and threonine metabolism - Rickettsia tillamookensis
KEGG pathway rtl00260
Organism: Rickettsia tillamookensis (Prokaryotes > Bacteria > Alphaproteobacteria > Rickettsia)
Derived from the reference map by orthology, which does not show that the pathway is active here.
Class: Metabolism > Amino acid metabolism

[Reactions]
  L-Aspartate => 4-Phospho-L-aspartate. ATP + L-Aspartate <=> ADP + 4-Phospho-L-aspartate (R00480, EC 2.7.2.4). Catalysed by aspartate kinase: lysC (H6P87_01190).
  4-Phospho-L-aspartate => L-Aspartate 4-semialdehyde. L-Aspartate 4-semialdehyde + Orthophosphate + NADP+ <=> 4-Phospho-L-aspartate + NADPH + H+ (R02291, EC 1.2.1.11). Catalysed by aspartate-semialdehyde dehydrogenase: asd2 (H6P87_00451).
  Glycine <=> L-Serine. 5,10-Methylenetetrahydrofolate + Glycine + H2O <=> Tetrahydrofolate + L-Serine (R00945, EC 2.1.2.1). Catalysed by glycine hydroxymethyltransferase: glyA (H6P87_01178).
  L-Serine => Pyruvate. L-Serine <=> Pyruvate + Ammonia (R00220, EC 4.3.1.19). Catalysed by threonine dehydratase: thadh (H6P87_00644).
  Dihydrolipoylprotein => Lipoylprotein. Dihydrolipoylprotein + NAD+ <=> Lipoylprotein + NADH + H+ (R03815, EC 1.8.1.4). Catalysed by dihydrolipoyl dehydrogenase: lpd3 (H6P87_00768), lpd (H6P87_01258).
  Glycine => 5-Aminolevulinate. Succinyl-CoA + Glycine <=> 5-Aminolevulinate + CoA + CO2 (R00830, EC 2.3.1.37). Catalysed by 5-aminolevulinate synthase: hemA (H6P87_01318).
  L-Threonine => 2-Oxobutanoate. L-Threonine <=> 2-Oxobutanoate + Ammonia (R00996, EC 4.3.1.19). Catalysed by threonine dehydratase: thadh.
  L-Serine => Phosphatidylserine. CDP-diacylglycerol + L-Serine <=> CMP + Phosphatidylserine (R01800, EC 2.7.8.8). Catalysed by CDP-diacylglycerol---serine O-phosphatidyltransferase: H6P87_00329.
